Sulfur metabolism in Loa loa

Class: Energy metabolism. Proteins placed by automatic annotation (unreviewed entries).

Other members. Genes: A0A1I7VJP0
